Tetrahydrofolate interconversion in Aurantimonas aggregata

Class: One-carbon metabolism. Proteins placed by automatic annotation (unreviewed entries).

Member: glycine hydroxymethyltransferase (EC 2.1.2.1); D-alanine 2-hydroxymethyltransferase (EC 2.1.2.7). Genes: glyA (GTW51_09520, A0A6L9MGW6)
  (6R)-5,10-methylene-5,6,7,8-tetrahydrofolate + glycine + H2O = (6S)-5,6,7,8-tetrahydrofolate + L-serine [RHEA:15481]
  (6R)-5,10-methylene-5,6,7,8-tetrahydrofolate + D-alanine + H2O = 2-methylserine + (6S)-5,6,7,8-tetrahydrofolate [RHEA:10064]
Member: methylenetetrahydrofolate reductase (NADH) (EC 1.5.1.54); methylenetetrahydrofolate reductase [NAD(P)H] (EC 1.5.1.20). Genes: metF (GTW51_02525, A0A6L9MCS5)
  (6S)-5-methyl-5,6,7,8-tetrahydrofolate + NAD(+) = (6R)-5,10-methylene-5,6,7,8-tetrahydrofolate + NADH + H(+) [RHEA:19821]
Member: formate--tetrahydrofolate ligase (EC 6.3.4.3). Genes: fhs (GTW51_03105, A0A6L9MCY2)
  (6S)-5,6,7,8-tetrahydrofolate + formate + ATP = (6R)-10-formyltetrahydrofolate + ADP + phosphate [RHEA:20221]
Member: methylenetetrahydrofolate dehydrogenase (NADP(+)) (EC 1.5.1.5); methenyltetrahydrofolate cyclohydrolase (EC 3.5.4.9). Genes: folD (GTW51_16535, A0A6L9MKC3)
  (6R)-5,10-methylene-5,6,7,8-tetrahydrofolate + NADP(+) = (6R)-5,10-methenyltetrahydrofolate + NADPH [RHEA:22812]
  (6R)-5,10-methenyltetrahydrofolate + H2O = (6R)-10-formyltetrahydrofolate + H(+) [RHEA:23700]
Other members. Genes: GTW51_09175 (A0A6L9MGD0)
